EMBL GEMs Terribacillus aidingensis MP602: Reactions with no subsystem
Organism: Terribacillus aidingensis MP602
15 reactions and 13 genes.

reaction | equation | compartment | EC | gene rule | PMID
Alcohol dehydrogenase (butanol) NADP depnedent | NADP+ + Butanol => Butanal + H+ + NADPH | cytosol | 1.1.1, 1.1.1.-, 1.1.1.1 | WP_038558184.1 | -
NAD(P)H-flavin oxidoreductase | Reduced FMN + NADP+ => FMN + H+ + NADPH | cytosol | 1.5.1.39 | WP_038557621.1 or WP_038558417.1 | -
Glutathione peroxidase | Oxidized glutathione + 2 H2O <=> 2 Reduced glutathione + Hydrogen peroxide | extracellular space | - | WP_038558059.1 | -
HOPNTAL3 | 4-Hydroxy-2-oxopentanoate => Acetaldehyde + Pyruvate | cytosol | 4.1.3.39 | - | -
IMP cyclohydrolase | 5-Formamido-1-(5-phospho-D-ribosyl)imidazole-4-carboxamide => H2O + IMP | cytosol | 3.5.4.10 | WP_099046354.1 | -
3-ketoacyl-CoA thiolase | 3-Oxododecanoyl-CoA + CoA => Acetyl-CoA + Decanoyl-CoA (n-C10:0CoA) | cytosol | 2.3.1.9 | - | -
Nicotinate phosphoribosyltransferase | Nicotinate D-ribonucleotide + Diphosphate <=> H+ + Nicotinate + 5-Phospho-alpha-D-ribose 1-diphosphate | cytosol | - | WP_038557661.1 | -
Phosphoglycerate kinase | 3-Phospho-D-glyceroyl phosphate + ADP <=> 3-Phospho-D-glycerate + ATP | cytosol | - | WP_038564725.1 | -
Phosphoglycerate mutase | 3-Phospho-D-glycerate <=> D-Glycerate 2-phosphate | cytosol | 5.4.2.12 | WP_038564730.1 or WP_093881679.1 | -
SCYSSL | 2 Reduced glutathione + S-Sulfo-L-cysteine <=> L-Cysteine + Oxidized glutathione + H+ + Sulfite | cytosol | - | - | -
O succinylhomoserine lyase  L cysteine | L-Cysteine + O-Succinyl-L-homoserine => H+ + Succinate + L Cystathionine | cytosol | - | WP_038558954.1 | -
Cystathionine g lyase | H2O + L Cystathionine => 2-Oxobutanoate + L-Cysteine + Ammonium | cytosol | - | WP_038559141.1 | -
Biomass reaction | 0.000215957 10-Formyltetrahydrofolate + 0.497466 L-Alanine + 0.000215957 S-Adenosyl-L-methionine + 0.286451 L-Arginine + 0.233442 L-Asparagine + 0.233442 L-Aspartate + 52.4155 ATP + 0.00504062 Calcium + 0.00504062 Chloride + 0.000557809 CoA + 9.68419e-05 Co2+ + 0.129292 CTP + 0.000686609 Cu2+ + 0.0886878 L-Cysteine + 0.0253397 DATP + 0.0261638 DCTP + 0.0261638 DGTP + 0.0253397 DTTP + 0.000215957 FAD + 0.00650293 Fe2+ + 0.00756142 Fe3+ + 0.254849 L-Glutamine + 0.254849 L-Glutamate + 0.59329 Glycine + 0.208303 GTP + 47.0666 H2O + 0.0917461 L-Histidine + 0.281354 L-Isoleucine + 0.189029 Potassium + 0.436303 L-Leucine + 0.332324 L-Lysine + 0.148832 L-Methionine + 0.00840103 Magnesium + 0.000215957 5,10-Methylenetetrahydrofolate + 0.000669178 Mn2+ + 9.68419e-05 Menaquinol 8 + 0.00177318 NAD+ + 0.000432883 NADP+ + 0.179414 L-Phenylalanine + 0.214074 L-Proline + 0.000215957 Pyridoxal 5'-phosphate + 0.000215957 Riboflavin + 0.208977 L-Serine + 0.004201 Sulfate + 0.000215957 5,6,7,8-Tetrahydrofolate + 0.000215957 Thiamine diphosphate + 0.245675 L-Threonine + 0.0550478 L-Tryptophan + 0.133541 L-Tyrosine + 0.0968419 Undecaprenyl-diphospho-N-acetylmuramoyl-(N-acetylglucosamine)-L-ala-D-glu-meso-2,6-diaminopimeloyl-D-ala-D-ala + 0.139553 UTP + 0.409798 L-Valine + 0.000330231 Zinc => 52.2462 ADP + 52.2462 H+ + 52.242 Phosphate + 0.749462 Diphosphate | cytosol | - | - | -
Cystathionine b lyase | H2O + L Cystathionine => L-Homocysteine + Ammonium + Pyruvate | cytosol | - | WP_038558957.1 | -
Cystathionine b synthase | L-Homocysteine + L-Serine => H2O + L Cystathionine | cytosol | - | WP_038559138.1 | -

Genes: WP_038558184.1, WP_038559141.1, WP_038558957.1, WP_038559138.1, WP_038557621.1, WP_038558417.1, WP_038558059.1, WP_099046354.1, WP_038557661.1, WP_038564725.1, WP_038564730.1, WP_093881679.1, WP_038558954.1